Organism: Mus musculus
Source: Rat Genome Database disease ontology annotations
Evidence codes: ISO sequence orthology

Genes annotated directly (1):
- Itpa: ISO from CTD; ISO from OMIM; ISO from ClinVar PMID:16199547

Disease: Inosine Triphosphatase Deficiency
Identifier: DOID:9004174
Synonyms: INOSINE TRIPHOSPHATE PYROPHOSPHOHYDROLASE DEFICIENCY
Parent terms: is a inherited metabolic disorder
